A KEGG organism pathway
Organism: Spirosoma aureum (Prokaryotes > Bacteria > Bacteroidota > Spirosoma)
The steps and any description are KEGG's general ones. This genome's genes are matched to them by orthology.

[Reaction sequence 1]
1. Pyruvate + Thiamin diphosphate => 2-(alpha-Hydroxyethyl)thiamine diphosphate. Pyruvate + Thiamin diphosphate <=> 2-(alpha-Hydroxyethyl)thiamine diphosphate + CO2 (R00014, EC 1.2.4.1). Catalysed by pyruvate dehydrogenase E1 component subunit alpha: pdhA (G8759_01765); pyruvate dehydrogenase E1 component subunit beta: G8759_01195.
2. 2-(alpha-Hydroxyethyl)thiamine diphosphate + Enzyme N6-(lipoyl)lysine <=> [Dihydrolipoyllysine-residue acetyltransferase] S-acetyldihydrolipoyllysine + Thiamin diphosphate (R03270, EC 1.2.4.1). Catalysed by pyruvate dehydrogenase E1 component subunit alpha: pdhA; pyruvate dehydrogenase E1 component subunit beta: G8759_01195.
3. [Dihydrolipoyllysine-residue acetyltransferase] S-acetyldihydrolipoyllysine => Acetyl-CoA + Enzyme N6-(dihydrolipoyl)lysine. Acetyl-CoA + Enzyme N6-(dihydrolipoyl)lysine <=> CoA + [Dihydrolipoyllysine-residue acetyltransferase] S-acetyldihydrolipoyllysine (R02569, EC 2.3.1.12). Catalysed by pyruvate dehydrogenase E2 component (dihydrolipoyllysine-residue acetyltransferase): G8759_27410.
* Alternative to steps 1-3: Pyruvate => Acetyl-CoA. Pyruvate + CoA + NAD+ <=> Acetyl-CoA + CO2 + NADH + H+ (R00209, EC 1.2.1.104). Catalysed by pyruvate dehydrogenase E1 component subunit alpha: pdhA; pyruvate dehydrogenase E1 component subunit beta: G8759_01195; dihydrolipoyl dehydrogenase: lpdA (G8759_03240), lpdA (G8759_26865); pyruvate dehydrogenase E2 component (dihydrolipoyllysine-residue acetyltransferase): G8759_27410.
4. Enzyme N6-(dihydrolipoyl)lysine <=> Enzyme N6-(lipoyl)lysine. Enzyme N6-(dihydrolipoyl)lysine + NAD+ <=> Enzyme N6-(lipoyl)lysine + NADH + H+ (R07618, EC 1.8.1.4). Catalysed by dihydrolipoyl dehydrogenase: lpdA.

[Reaction sequence 2]
1. Octanoyl-[acp] => [Lipoyl-carrier protein E2]-N6-octanoyl-L-lysine. Octanoyl-[acp] + Lipoyl-carrier protein E2 <=> [Lipoyl-carrier protein E2]-N6-octanoyl-L-lysine + Acyl-carrier protein (R12427, EC 2.3.1.181). Catalysed by lipoyl(octanoyl) transferase: lipB (G8759_03540).
2. [Lipoyl-carrier protein E2]-N6-octanoyl-L-lysine => Enzyme N6-(dihydrolipoyl)lysine. [Lipoyl-carrier protein E2]-N6-octanoyl-L-lysine + [Fe-S] cluster scaffold protein carrying a [4Fe-4S]2+ cluster + 2 S-Adenosyl-L-methionine + 2 Reduced [2Fe-2S] ferredoxin + 8 H+ <=> Enzyme N6-(dihydrolipoyl)lysine + [Fe-S] cluster scaffold protein + 2 Hydrogen sulfide + 4 Fe2+ + 2 L-Methionine + 2 5'-Deoxyadenosine + 2 Oxidized [2Fe-2S] ferredoxin (R12423, EC 2.8.1.8). Catalysed by lipoyl synthase: lipA (G8759_29355).
3. From the substrate of step 1: Octanoyl-[acp] => [Glycine cleavage system H]-N6-octanoyl-L-lysine. Octanoyl-[acp] + Glycine cleavage system H <=> [Glycine cleavage system H]-N6-octanoyl-L-lysine + Acyl-carrier protein (R12428, EC 2.3.1.181). Catalysed by lipoyl(octanoyl) transferase: lipB.
4. [Glycine cleavage system H]-N6-octanoyl-L-lysine => Dihydrolipoylprotein. [Glycine cleavage system H]-N6-octanoyl-L-lysine + [Fe-S] cluster scaffold protein carrying a [4Fe-4S]2+ cluster + 2 S-Adenosyl-L-methionine + 2 Reduced [2Fe-2S] ferredoxin + 8 H+ <=> Dihydrolipoylprotein + [Fe-S] cluster scaffold protein + 2 Hydrogen sulfide + 4 Fe2+ + 2 L-Methionine + 2 5'-Deoxyadenosine + 2 Oxidized [2Fe-2S] ferredoxin (R12424, EC 2.8.1.8). Catalysed by lipoyl synthase: lipA.

[Reaction sequence 3]
1. Glycine + Lipoylprotein <=> [Protein]-S8-aminomethyldihydrolipoyllysine + CO2 (R03425, EC 1.4.4.2). Catalysed by glycine cleavage system P protein (glycine dehydrogenase): gcvP (G8759_03670).
2. [Protein]-S8-aminomethyldihydrolipoyllysine + Tetrahydrofolate <=> Dihydrolipoylprotein + 5,10-Methylenetetrahydrofolate + Ammonia (R04125, EC 2.1.2.10). Catalysed by glycine cleavage system T protein (aminomethyltransferase): gcvT (G8759_33535).
3. Dihydrolipoylprotein <=> Lipoylprotein. Dihydrolipoylprotein + NAD+ <=> Lipoylprotein + NADH + H+ (R03815, EC 1.8.1.4). Catalysed by dihydrolipoyl dehydrogenase: lpdA.
4. From the substrate of step 2: Glycine + Tetrahydrofolate => Ammonia + 5,10-Methylenetetrahydrofolate. Glycine + Tetrahydrofolate + NAD+ <=> 5,10-Methylenetetrahydrofolate + Ammonia + CO2 + NADH + H+ (R01221, EC 1.4.1.27). Catalysed by glycine cleavage system P protein (glycine dehydrogenase): gcvP; dihydrolipoyl dehydrogenase: lpdA; glycine cleavage system T protein (aminomethyltransferase): gcvT; glycine cleavage system H protein: gcvH (G8759_33180).

[Further reactions]
* 2-Oxoglutarate + Thiamin diphosphate => 3-Carboxy-1-hydroxypropyl-ThPP. 2-Oxoglutarate + Thiamin diphosphate <=> 3-Carboxy-1-hydroxypropyl-ThPP + CO2 (R00621, EC 1.2.4.2). Catalysed by 2-oxoglutarate dehydrogenase E1 component: G8759_26925.
* 3-Carboxy-1-hydroxypropyl-ThPP + Enzyme N6-(lipoyl)lysine <=> [Dihydrolipoyllysine-residue succinyltransferase] S-succinyldihydrolipoyllysine + Thiamin diphosphate (R03316, EC 1.2.4.2). Catalysed by 2-oxoglutarate dehydrogenase E1 component: G8759_26925.
* [Dihydrolipoyllysine-residue succinyltransferase] S-glutaryldihydrolipoyllysine => Enzyme N6-(dihydrolipoyl)lysine + Glutaryl-CoA. Glutaryl-CoA + Enzyme N6-(dihydrolipoyl)lysine <=> CoA + [Dihydrolipoyllysine-residue succinyltransferase] S-glutaryldihydrolipoyllysine (R02571, EC 2.3.1.61). Catalysed by 2-oxoglutarate dehydrogenase E2 component (dihydrolipoamide succinyltransferase): G8759_24575, odhB (G8759_26920).
* [Dihydrolipoyllysine-residue succinyltransferase] S-succinyldihydrolipoyllysine => Succinyl-CoA + Enzyme N6-(dihydrolipoyl)lysine. Succinyl-CoA + Enzyme N6-(dihydrolipoyl)lysine <=> CoA + [Dihydrolipoyllysine-residue succinyltransferase] S-succinyldihydrolipoyllysine (R02570, EC 2.3.1.61). Catalysed by 2-oxoglutarate dehydrogenase E2 component (dihydrolipoamide succinyltransferase): G8759_24575, odhB.

The pathway described above: Lipoic acid metabolism - Spirosoma aureum
KEGG pathway spib00785
Class: Metabolism > Metabolism of cofactors and vitamins

[Modules complete in this genome]
* Glycine cleavage system (M00621)
* Pyruvate oxidation, pyruvate => acetyl-CoA (M00307)
* Lipoic acid biosynthesis, plants and bacteria, octanoyl-ACP => dihydrolipoyl-E2/H (M00881)
